Organism: Polynucleobacter arcticus. Proteins placed by automatic annotation (unreviewed entries).

Sub-pathway: L-valine from pyruvate
Step 1 of 4: acetolactate synthase (EC 2.2.1.6). Genes: DN92_04525 (A0A6M9PNI8), DN92_04520 (A0A6M9PR93)
  2 pyruvate + H(+) = (2S)-2-acetolactate + CO2 [RHEA:25249]
Step 2 of 4: ketol-acid reductoisomerase (NADP(+)) (EC 1.1.1.86); ketol-acid reductoisomerase [NAD(P)(+)] (EC 1.1.1.383). Genes: ilvC (DN92_04530, A0A6M9PM34)
  (2R)-2,3-dihydroxy-3-methylbutanoate + NADP(+) = (2S)-2-acetolactate + NADPH + H(+) [RHEA:22068]
  (2R,3R)-2,3-dihydroxy-3-methylpentanoate + NADP(+) = (S)-2-ethyl-2-hydroxy-3-oxobutanoate + NADPH + H(+) [RHEA:13493]
Step 3 of 4: dihydroxy-acid dehydratase (EC 4.2.1.9). Genes: ilvD (DN92_02380, A0A6M9PQ57)
  (2R)-2,3-dihydroxy-3-methylbutanoate = 3-methyl-2-oxobutanoate + H2O [RHEA:24809]
  (2R,3R)-2,3-dihydroxy-3-methylpentanoate = (S)-3-methyl-2-oxopentanoate + H2O [RHEA:27694]
Step 4 of 4: branched-chain-amino-acid transaminase (EC 2.6.1.42). Genes: ilvE (DN92_09335, A0A6M9PZ47)
  L-isoleucine + 2-oxoglutarate = (S)-3-methyl-2-oxopentanoate + L-glutamate [RHEA:24801]
  L-valine + 2-oxoglutarate = 3-methyl-2-oxobutanoate + L-glutamate [RHEA:24813]
  L-leucine + 2-oxoglutarate = 4-methyl-2-oxopentanoate + L-glutamate [RHEA:18321]

Pathway: L-valine biosynthesis (amino-acid biosynthesis) in Polynucleobacter arcticus.
